L-cysteine biosynthesis in Steinernema glaseri

Class: Amino-acid biosynthesis. Proteins placed by automatic annotation (unreviewed entries).

Member: cysteine-S-conjugate beta-lyase (EC 4.4.1.13). Genes: A0A1I8ARD6
  an S-substituted L-cysteine + H2O = a thiol + pyruvate + NH4(+) [RHEA:18121]
  L,L-cystathionine + H2O = L-homocysteine + pyruvate + NH4(+) [RHEA:13965]
Other members. Genes: A0A1I7ZKZ0, A0A1I7ZLD2, A0A1I7ZLV7, A0A1I8A9P6, A0A1I8AAR6, A0A1I8APT2
